RNA biosynthesis > transcriptional regulation > transcription factor (GeBP)
Sequoiadendron giganteum, MapMan bin assignment (PLAZA 5.0)

Identifier: 15.5.28
Parent bin: RNA biosynthesis > transcriptional regulation

Genes assigned to this bin (5):
SEGI_04010 SEGI_09801 SEGI_11702 SEGI_20899 SEGI_40298
